A KEGG organism pathway
Organism: Anas platyrhynchos (mallard) (Eukaryotes > Animals > Birds > Anseriformes)
Projected from a reference pathway through KEGG orthologs, so not all of it need apply to this organism.

Reactions:
- (1R,2S)-Naphthalene 1,2-oxide => (1R)-Hydroxy-(2R)-glutathionyl-1,2-dihydronaphthalene. (1R,2S)-Naphthalene 1,2-oxide + Glutathione <=> (1R)-Hydroxy-(2R)-glutathionyl-1,2-dihydronaphthalene (R07002, EC 2.5.1.18). Catalysed by glutathione S-transferase: 101796130, 101796851, 101798048, 101797566, MGST3 (101798218), MGST2 (101798388), MGST1 (101802612), GSTT2B (101797125), 101797313, 101797138, 113839739, 119713930; prostaglandin-H2 D-isomerase / glutathione transferase: HPGDS (101796320); glutathione S-transferase kappa 1: GSTK1 (101798670).
- (1R,2S)-Naphthalene 1,2-oxide => 1,2-Dihydronaphthalene-1,2-diol. (1R,2S)-Naphthalene 1,2-oxide + H2O <=> 1,2-Dihydronaphthalene-1,2-diol (R07013, EC 3.3.2.9). Catalysed by microsomal epoxide hydrolase: EPHX1 (101801005), 101790722.
- (1S,2R)-Naphthalene 1,2-oxide => (1R)-Glutathionyl-(2R)-hydroxy-1,2-dihydronaphthalene. (1S,2R)-Naphthalene 1,2-oxide + Glutathione <=> (1R)-Glutathionyl-(2R)-hydroxy-1,2-dihydronaphthalene (R07003, EC 2.5.1.18). Catalysed by glutathione S-transferase: 101796130, 101796851, 101798048, 101797566, MGST3, MGST2, MGST1, GSTT2B, 101797313, 101797138, 113839739, 119713930; prostaglandin-H2 D-isomerase / glutathione transferase: HPGDS; glutathione S-transferase kappa 1: GSTK1.
- (1S,2R)-Naphthalene 1,2-oxide => (1S)-Hydroxy-(2S)-glutathionyl-1,2-dihydronaphthalene. (1S,2R)-Naphthalene 1,2-oxide + Glutathione <=> (1S)-Hydroxy-(2S)-glutathionyl-1,2-dihydronaphthalene (R07004, EC 2.5.1.18). Catalysed by glutathione S-transferase: 101796130, 101796851, 101798048, 101797566, MGST3, MGST2, MGST1, GSTT2B, 101797313, 101797138, 113839739, 119713930; prostaglandin-H2 D-isomerase / glutathione transferase: HPGDS; glutathione S-transferase kappa 1: GSTK1.
- (1S,2R)-Naphthalene 1,2-oxide => 1,2-Dihydronaphthalene-1,2-diol. (1S,2R)-Naphthalene 1,2-oxide + H2O <=> 1,2-Dihydronaphthalene-1,2-diol (R07014, EC 3.3.2.9). Catalysed by microsomal epoxide hydrolase: EPHX1, 101790722.
- 1-Nitronaphthalene-7,8-oxide => 1-Nitro-7-hydroxy-8-glutathionyl-7,8-dihydronaphthalene. 1-Nitronaphthalene-7,8-oxide + Glutathione <=> 1-Nitro-7-hydroxy-8-glutathionyl-7,8-dihydronaphthalene (R07023, EC 2.5.1.18). Catalysed by glutathione S-transferase: 101796130, 101796851, 101798048, 101797566, MGST3, MGST2, MGST1, GSTT2B, 101797313, 101797138, 113839739, 119713930; prostaglandin-H2 D-isomerase / glutathione transferase: HPGDS; glutathione S-transferase kappa 1: GSTK1.
- 1-Nitronaphthalene-7,8-oxide => 1-Nitro-7-glutathionyl-8-hydroxy-7,8-dihydronaphthalene. 1-Nitronaphthalene-7,8-oxide + Glutathione <=> 1-Nitro-7-glutathionyl-8-hydroxy-7,8-dihydronaphthalene (R07024, EC 2.5.1.18). Catalysed by glutathione S-transferase: 101796130, 101796851, 101798048, 101797566, MGST3, MGST2, MGST1, GSTT2B, 101797313, 101797138, 113839739, 119713930; prostaglandin-H2 D-isomerase / glutathione transferase: HPGDS; glutathione S-transferase kappa 1: GSTK1.
- 1-Nitronaphthalene-5,6-oxide => 1-Nitro-5-hydroxy-6-glutathionyl-5,6-dihydronaphthalene. 1-Nitronaphthalene-5,6-oxide + Glutathione <=> 1-Nitro-5-hydroxy-6-glutathionyl-5,6-dihydronaphthalene (R07025, EC 2.5.1.18). Catalysed by glutathione S-transferase: 101796130, 101796851, 101798048, 101797566, MGST3, MGST2, MGST1, GSTT2B, 101797313, 101797138, 113839739, 119713930; prostaglandin-H2 D-isomerase / glutathione transferase: HPGDS; glutathione S-transferase kappa 1: GSTK1.
- 1-Nitronaphthalene-5,6-oxide => 1-Nitro-5-glutathionyl-6-hydroxy-5,6-dihydronaphthalene. 1-Nitronaphthalene-5,6-oxide + Glutathione <=> 1-Nitro-5-glutathionyl-6-hydroxy-5,6-dihydronaphthalene (R07026, EC 2.5.1.18). Catalysed by glutathione S-transferase: 101796130, 101796851, 101798048, 101797566, MGST3, MGST2, MGST1, GSTT2B, 101797313, 101797138, 113839739, 119713930; prostaglandin-H2 D-isomerase / glutathione transferase: HPGDS; glutathione S-transferase kappa 1: GSTK1.
- 1-Nitronaphthalene-5,6-oxide => 1-Nitro-5,6-dihydroxy-dihydronaphthalene. 1-Nitronaphthalene-5,6-oxide + H2O <=> 1-Nitro-5,6-dihydroxy-dihydronaphthalene (R07027, EC 3.3.2.9). Catalysed by microsomal epoxide hydrolase: EPHX1, 101790722.
- Bromobenzene-3,4-oxide => 3,4-Dihydro-3-hydroxy-4-S-glutathionyl bromobenzene. Bromobenzene-3,4-oxide + Glutathione <=> 3,4-Dihydro-3-hydroxy-4-S-glutathionyl bromobenzene (R07069, EC 2.5.1.18). Catalysed by glutathione S-transferase: 101796130, 101796851, 101798048, 101797566, MGST3, MGST2, MGST1, GSTT2B, 101797313, 101797138, 113839739, 119713930; prostaglandin-H2 D-isomerase / glutathione transferase: HPGDS; glutathione S-transferase kappa 1: GSTK1.
- Bromobenzene-3,4-oxide => Bromobenzene-3,4-dihydrodiol. Bromobenzene-3,4-oxide + H2O <=> Bromobenzene-3,4-dihydrodiol (R07071, EC 3.3.2.9). Catalysed by microsomal epoxide hydrolase: EPHX1, 101790722.
- Bromobenzene-2,3-oxide => 2,3-Dihydro-2-S-glutathionyl-3-hydroxy bromobenzene. Bromobenzene-2,3-oxide + Glutathione <=> 2,3-Dihydro-2-S-glutathionyl-3-hydroxy bromobenzene (R07070, EC 2.5.1.18). Catalysed by glutathione S-transferase: 101796130, 101796851, 101798048, 101797566, MGST3, MGST2, MGST1, GSTT2B, 101797313, 101797138, 113839739, 119713930; prostaglandin-H2 D-isomerase / glutathione transferase: HPGDS; glutathione S-transferase kappa 1: GSTK1.
- Bromobenzene-2,3-oxide => Bromobenzene-2,3-dihydrodiol. Bromobenzene-2,3-oxide + H2O <=> Bromobenzene-2,3-dihydrodiol (R07072, EC 3.3.2.9). Catalysed by microsomal epoxide hydrolase: EPHX1, 101790722.
- Benzo[a]pyrene => Benzo[a]pyrene-4,5-oxide + Benzo[a]pyrene-9,10-oxide + Benzo[a]pyrene-7,8-oxide. Benzo[a]pyrene + NADPH + Oxygen + H+ <=> Benzo[a]pyrene-9,10-oxide + NADP+ + H2O (R07079, EC 1.14.14.1). Catalysed by cytochrome P450 family 1 subfamily B1: CYP1B1 (101797494).
- Benzo[a]pyrene-7,8-oxide => Benzo[a]pyrene-7,8-dihydrodiol. Benzo[a]pyrene-7,8-oxide + H2O <=> Benzo[a]pyrene-7,8-dihydrodiol (R07082, EC 3.3.2.9). Catalysed by microsomal epoxide hydrolase: EPHX1, 101790722.
- Benzo[a]pyrene-7,8-dihydrodiol => 7,8-Dihydro-7-hydroxy-8-S-glutathionyl-benzo[a]pyrene. Benzo[a]pyrene-7,8-dihydrodiol + Glutathione <=> 7,8-Dihydro-7-hydroxy-8-S-glutathionyl-benzo[a]pyrene + H2O (R07084, EC 2.5.1.18). Catalysed by glutathione S-transferase: 101796130, 101796851, 101798048, 101797566, MGST3, MGST2, MGST1, GSTT2B, 101797313, 101797138, 113839739, 119713930; prostaglandin-H2 D-isomerase / glutathione transferase: HPGDS; glutathione S-transferase kappa 1: GSTK1.
- Benzo[a]pyrene-7,8-dihydrodiol => Benzo[a]pyrene-7,8-dihydrodiol-9,10-oxide. Benzo[a]pyrene-7,8-dihydrodiol + NADPH + Oxygen + H+ <=> Benzo[a]pyrene-7,8-dihydrodiol-9,10-oxide + NADP+ + H2O (R07085, EC 1.14.14.1). Catalysed by cytochrome P450 family 1 subfamily B1: CYP1B1.
- 9-Hydroxybenzo[a]pyrene => 9-Hydroxybenzo[a]pyrene-4,5-oxide. 9-Hydroxybenzo[a]pyrene + NADPH + Oxygen + H+ <=> 9-Hydroxybenzo[a]pyrene-4,5-oxide + NADP+ + H2O (R07087, EC 1.14.14.1). Catalysed by cytochrome P450 family 1 subfamily B1: CYP1B1.
- Benzo[a]pyrene-4,5-oxide => 4,5-Dihydro-4-hydroxy-5-S-glutathionyl-benzo[a]pyrene. Benzo[a]pyrene-4,5-oxide + Glutathione <=> 4,5-Dihydro-4-hydroxy-5-S-glutathionyl-benzo[a]pyrene (R07083, EC 2.5.1.18). Catalysed by glutathione S-transferase: 101796130, 101796851, 101798048, 101797566, MGST3, MGST2, MGST1, GSTT2B, 101797313, 101797138, 113839739, 119713930; prostaglandin-H2 D-isomerase / glutathione transferase: HPGDS; glutathione S-transferase kappa 1: GSTK1.
- Benzo[a]pyrene => Benzo[a]pyrene-4,5-oxide + Benzo[a]pyrene-9,10-oxide + Benzo[a]pyrene-7,8-oxide. Benzo[a]pyrene + NADPH + Oxygen + H+ <=> Benzo[a]pyrene-7,8-oxide + NADP+ + H2O (R07080, EC 1.14.14.1). Catalysed by cytochrome P450 family 1 subfamily B1: CYP1B1.
- Benzo[a]pyrene => Benzo[a]pyrene-4,5-oxide + Benzo[a]pyrene-9,10-oxide + Benzo[a]pyrene-7,8-oxide. Benzo[a]pyrene + NADPH + Oxygen + H+ <=> Benzo[a]pyrene-4,5-oxide + NADP+ + H2O (R07081, EC 1.14.14.1). Catalysed by cytochrome P450 family 1 subfamily B1: CYP1B1.
- 2,2-Dichloroacetaldehyde => S-(2,2-Dichloro-1-hydroxy)ethyl glutathione. 2,2-Dichloroacetaldehyde + Glutathione <=> S-(2,2-Dichloro-1-hydroxy)ethyl glutathione (R07091, EC 2.5.1.18). Catalysed by glutathione S-transferase: 101796130, 101796851, 101798048, 101797566, MGST3, MGST2, MGST1, GSTT2B, 101797313, 101797138, 113839739, 119713930; prostaglandin-H2 D-isomerase / glutathione transferase: HPGDS; glutathione S-transferase kappa 1: GSTK1.
- 1,1-Dichloroethylene epoxide => 2-(S-Glutathionyl)acetyl chloride. 1,1-Dichloroethylene epoxide + Glutathione <=> 2-(S-Glutathionyl)acetyl chloride + Hydrochloric acid (R07092, EC 2.5.1.18). Catalysed by glutathione S-transferase: 101796130, 101796851, 101798048, 101797566, MGST3, MGST2, MGST1, GSTT2B, 101797313, 101797138, 113839739, 119713930; prostaglandin-H2 D-isomerase / glutathione transferase: HPGDS; glutathione S-transferase kappa 1: GSTK1.
- 2-(S-Glutathionyl)acetyl chloride => 2-(S-Glutathionyl)acetyl glutathione. 2-(S-Glutathionyl)acetyl chloride + Glutathione <=> 2-(S-Glutathionyl)acetyl glutathione + Hydrochloric acid (R07094, EC 2.5.1.18). Catalysed by glutathione S-transferase: 101796130, 101796851, 101798048, 101797566, MGST3, MGST2, MGST1, GSTT2B, 101797313, 101797138, 113839739, 119713930; prostaglandin-H2 D-isomerase / glutathione transferase: HPGDS; glutathione S-transferase kappa 1: GSTK1.
- Chloroacetyl chloride => S-(2-Chloroacetyl)glutathione. Chloroacetyl chloride + Glutathione <=> S-(2-Chloroacetyl)glutathione + Hydrochloric acid (R07093, EC 2.5.1.18). Catalysed by glutathione S-transferase: 101796130, 101796851, 101798048, 101797566, MGST3, MGST2, MGST1, GSTT2B, 101797313, 101797138, 113839739, 119713930; prostaglandin-H2 D-isomerase / glutathione transferase: HPGDS; glutathione S-transferase kappa 1: GSTK1.
- Chloral hydrate => Trichloroacetate. Chloral hydrate + NAD+ <=> Trichloroacetate + NADH + H+ (R07104, EC 1.2.1.5). Catalysed by aldehyde dehydrogenase (NAD(P)+): 101796911, 101798585.
- Chloral hydrate => Trichloroethanol. Chloral hydrate + NADH + H+ <=> Trichloroethanol + NAD+ + H2O (R07105, EC 1.1.1.1). Catalysed by S-(hydroxymethyl)glutathione dehydrogenase / alcohol dehydrogenase: 101793960; alcohol dehydrogenase 1/7: 119716840, 119716888, ADH1C (101804666).
- Trichloroethanol <=> Trichloroethanol glucuronide. Trichloroethanol + UDP-glucuronate <=> Trichloroethanol glucuronide + UDP (R07106, EC 2.4.1.17). Catalysed by glucuronosyltransferase: 101802378, 101796668, 110353250.
- Trichloroethene => S-(1,2-Dichlorovinyl)glutathione. Trichloroethene + Glutathione <=> S-(1,2-Dichlorovinyl)glutathione + Hydrochloric acid (R07100, EC 2.5.1.18). Catalysed by glutathione S-transferase: 101796130, 101796851, 101798048, 101797566, MGST3, MGST2, MGST1, GSTT2B, 101797313, 101797138, 113839739, 119713930; prostaglandin-H2 D-isomerase / glutathione transferase: HPGDS; glutathione S-transferase kappa 1: GSTK1.
- 2-Bromoacetaldehyde => S-(Formylmethyl)glutathione. 2-Bromoacetaldehyde + Glutathione <=> S-(Formylmethyl)glutathione + Hydrobromic acid (R07116, EC 2.5.1.18). Catalysed by glutathione S-transferase: 101796130, 101796851, 101798048, 101797566, MGST3, MGST2, MGST1, GSTT2B, 101797313, 101797138, 113839739, 119713930; prostaglandin-H2 D-isomerase / glutathione transferase: HPGDS; glutathione S-transferase kappa 1: GSTK1.
- 1,2-Dibromoethane => Glutathione episulfonium ion. 1,2-Dibromoethane + Glutathione + H+ <=> Glutathione episulfonium ion + 2 Hydrobromic acid (R07113, EC 2.5.1.18). Catalysed by glutathione S-transferase: 101796130, 101796851, 101798048, 101797566, MGST3, MGST2, MGST1, GSTT2B, 101797313, 101797138, 113839739, 119713930; prostaglandin-H2 D-isomerase / glutathione transferase: HPGDS; glutathione S-transferase kappa 1: GSTK1.
- Aflatoxin B1-exo-8,9-epoxide => Aflatoxin B1exo-8,9-epoxide-GSH. Aflatoxin B1-exo-8,9-epoxide + Glutathione <=> Aflatoxin B1exo-8,9-epoxide-GSH (R09409, EC 2.5.1.18). Catalysed by glutathione S-transferase: 101796130, 101796851, 101798048, 101797566, MGST3, MGST2, MGST1, GSTT2B, 101797313, 101797138, 113839739, 119713930; prostaglandin-H2 D-isomerase / glutathione transferase: HPGDS; glutathione S-transferase kappa 1: GSTK1.
- Aflatoxin B1-exo-8,9-epoxide => Aflatoxin B1 diol. Aflatoxin B1-exo-8,9-epoxide + H2O <=> Aflatoxin B1 diol (R09410, EC 3.3.2.9). Catalysed by microsomal epoxide hydrolase: EPHX1, 101790722.
- Aflatoxin B1 dialdehyde <=> 1,2,3,4-Tetrahydro-alpha,7-dihydroxy-beta-(hydroxymethyl)-9-methoxy-3,4-dioxocyclopenta[c][1]benzopyran-6-propanal (R09412). Catalysed by aflatoxin B1 aldehyde reductase: 101792758.
- 1,2,3,4-Tetrahydro-alpha,7-dihydroxy-beta-(hydroxymethyl)-9-methoxy-3,4-dioxocyclopenta[c][1]benzopyran-6-propanal <=> 6-[2,3-Dihydroxy-1-(hydroxymethyl)propyl]-1,2-dihydro-7-hydroxy-9-methoxy-cyclopenta[c][1]benzopyran-3,4-dione (R09414). Catalysed by aflatoxin B1 aldehyde reductase: 101792758.
- Aflatoxin B1 dialdehyde <=> alpha-(1,2-Dihydroxyethyl)-1,2,3,4-tetrahydro-7-hydroxy-9-methoxy-3,4-dioxocyclopenta[c][1]benzopyran-6-acetaldehyde (R09413). Catalysed by aflatoxin B1 aldehyde reductase: 101792758.
- alpha-(1,2-Dihydroxyethyl)-1,2,3,4-tetrahydro-7-hydroxy-9-methoxy-3,4-dioxocyclopenta[c][1]benzopyran-6-acetaldehyde <=> 6-[2,3-Dihydroxy-1-(hydroxymethyl)propyl]-1,2-dihydro-7-hydroxy-9-methoxy-cyclopenta[c][1]benzopyran-3,4-dione (R09415). Catalysed by aflatoxin B1 aldehyde reductase: 101792758.
- 7,12-Dimethylbenz[a]anthracene => 1a,11b-Dihydro-4,9-dimethylbenz[a]anthra[3,4-b]oxirene. 7,12-Dimethylbenz[a]anthracene + Oxygen + NADPH + H+ <=> 1a,11b-Dihydro-4,9-dimethylbenz[a]anthra[3,4-b]oxirene + H2O + NADP+ (R09416, EC 1.14.14.1). Catalysed by cytochrome P450 family 1 subfamily B1: CYP1B1.
- 1a,11b-Dihydro-4,9-dimethylbenz[a]anthra[3,4-b]oxirene => trans-3,4-Dihydro-3,4-dihydroxy-7,12-dimethylbenz[a]anthracene. 1a,11b-Dihydro-4,9-dimethylbenz[a]anthra[3,4-b]oxirene + H2O <=> trans-3,4-Dihydro-3,4-dihydroxy-7,12-dimethylbenz[a]anthracene (R09417, EC 3.3.2.9). Catalysed by microsomal epoxide hydrolase: EPHX1, 101790722.
- trans-3,4-Dihydro-3,4-dihydroxy-7,12-dimethylbenz[a]anthracene => (1aalpha,2beta,3alpha,11calpha)-1a,2,3,11c-Tetrahydro-6,11-dimethylbenzo[6,7]phenanthro[3,4-b]oxirene-2,3-diol. trans-3,4-Dihydro-3,4-dihydroxy-7,12-dimethylbenz[a]anthracene + Oxygen + NADPH + H+ <=> (1aalpha,2beta,3alpha,11calpha)-1a,2,3,11c-Tetrahydro-6,11-dimethylbenzo[6,7]phenanthro[3,4-b]oxirene-2,3-diol + H2O + NADP+ (R09418, EC 1.14.14.1). Catalysed by cytochrome P450 family 1 subfamily B1: CYP1B1.
- 4-(N-Nitrosomethylamino)-1-(3-pyridyl)-1-butanone => 4-(Methylnitrosamino)-1-(3-pyridyl)-1-butanol. 4-(N-Nitrosomethylamino)-1-(3-pyridyl)-1-butanone + NADPH + H+ <=> 4-(Methylnitrosamino)-1-(3-pyridyl)-1-butanol + NADP+ (R09420, EC 1.1.1.146, 1.1.1.184). Catalysed by carbonyl reductase 1: 101794661; corticosteroid 11-beta-dehydrogenase isozyme 1: 101803228, 101804020, HSD11B1L (101803565).
- Links 4-(Methylnitrosamino)-1-(3-pyridyl)-1-butanol and 4-(Methylnitrosamino)-1-(3-pyridyl)-1-butanol glucuronide. 4-(Methylnitrosamino)-1-(3-pyridyl)-1-butanol + UDP-glucuronate <=> 4-(Methylnitrosamino)-1-(3-pyridyl)-1-butanol glucuronide + UDP (R09426, EC 2.4.1.17). Catalysed by glucuronosyltransferase: 101802378, 101796668, 110353250.
- Links 4-(Methylnitrosamino)-1-(3-pyridyl)-1-butanol and NNAL-N-glucuronide. 4-(Methylnitrosamino)-1-(3-pyridyl)-1-butanol + UDP-glucuronate <=> NNAL-N-glucuronide + UDP (R09427, EC 2.4.1.17). Catalysed by glucuronosyltransferase: 101802378, 101796668, 110353250.
- 7,12-Dimethylbenz[a]anthracene => 7,12-Dimethylbenz[a]anthracene 5,6-oxide. 7,12-Dimethylbenz[a]anthracene + Oxygen + NADPH + H+ <=> 7,12-Dimethylbenz[a]anthracene 5,6-oxide + H2O + NADP+ (R09442, EC 1.14.14.1). Catalysed by cytochrome P450 family 1 subfamily B1: CYP1B1.
- 7,12-Dimethylbenz[a]anthracene 5,6-oxide => trans-5,6-Dihydro-5,6-dihydroxy-7,12-dimethylbenz[a]anthracene. 7,12-Dimethylbenz[a]anthracene 5,6-oxide + H2O <=> trans-5,6-Dihydro-5,6-dihydroxy-7,12-dimethylbenz[a]anthracene (R09443, EC 3.3.2.9). Catalysed by microsomal epoxide hydrolase: EPHX1, 101790722.

Compounds on the reference map, across all species:
Nicotine; Naphthalene; 1,4-Naphthoquinone; Naphthalene-1,2-diol; 1,2-Dihydronaphthalene-1,2-diol; Chloroacetic acid; Trichloroethene; Aflatoxin B1; Chloral hydrate; Trichloroethanol; Benzo[a]pyrene; Bromobenzene; 1,2-Dibromoethane; TCE epoxide; Dichloroacetate; Trichloroacetate; Aflatoxin B1exo-8,9-epoxide-GSH; 2-Naphthol; 1-Naphthol; 1,1-Dichloroethylene; 1-Nitronaphthalene; 4-Bromophenol; 9-Hydroxybenzo[a]pyrene; 1,2-Naphthoquinone; 1,2-Dihydroxy-3,4-epoxy-1,2,3,4-tetrahydronaphthalene; 1,4-Dihydroxynaphthalene; (1R,2S)-Naphthalene 1,2-oxide; (1S,2R)-Naphthalene 1,2-oxide; 1-Nitrosonaphthalene; N-Hydroxy-1-aminonaphthalene; 1-Naphthylamine; (1R)-Hydroxy-(2R)-glutathionyl-1,2-dihydronaphthalene; (1S)-Hydroxy-(2S)-glutathionyl-1,2-dihydronaphthalene; (1R)-Glutathionyl-(2R)-hydroxy-1,2-dihydronaphthalene; (1R)-Hydroxy-(2R)-N-acetyl-L-cysteinyl-1,2-dihydronaphthalene; (1R)-N-Acetyl-L-cysteinyl-(2R)-hydroxy-1,2-dihydronaphthalene; (1S)-Hydroxy-(2S)-N-acetyl-L-cysteinyl-1,2-dihydronaphthalene; (1R,2R)-3-[(1,2-Dihydro-2-hydroxy-1-naphthalenyl)thio]-2-oxopropanoic acid; 1-Nitronaphthalene-5,6-oxide; 1-Nitro-5,6-dihydroxy-dihydronaphthalene; 1-Nitronaphthalene-7,8-oxide; 1-Nitro-7-hydroxy-8-glutathionyl-7,8-dihydronaphthalene; 1-Nitro-7-glutathionyl-8-hydroxy-7,8-dihydronaphthalene; 1-Nitro-5-hydroxy-6-glutathionyl-5,6-dihydronaphthalene; 1-Nitro-5-glutathionyl-6-hydroxy-5,6-dihydronaphthalene; Bromobenzene-3,4-oxide; Bromobenzene-2,3-oxide; 2-Bromophenol; Bromobenzene-2,3-dihydrodiol; 4-Bromocatechol; Bromobenzene-3,4-dihydrodiol; 4-Bromophenol-2,3-epoxide; 4-Bromo-3,5-cyclohexadiene-1,2-dione; 3,4-Dihydro-3-hydroxy-4-S-glutathionyl bromobenzene; 2,3-Dihydro-2-S-glutathionyl-3-hydroxy bromobenzene; Benzo[a]pyrene-9,10-oxide; Benzo[a]pyrene-7,8-oxide; Benzo[a]pyrene-4,5-oxide; Benzo[a]pyrene-7,8-dihydrodiol; Benzo[a]pyrene-7,8-dihydrodiol-9,10-oxide; 9-Hydroxybenzo[a]pyrene-4,5-oxide; 4,5-Dihydro-4-hydroxy-5-S-glutathionyl-benzo[a]pyrene; 7,8-Dihydro-7-hydroxy-8-S-glutathionyl-benzo[a]pyrene; 1,1-Dichloroethylene epoxide; 2,2-Dichloroacetaldehyde; Chloroacetyl chloride; 2,2-Dichloro-1,1-ethanediol; S-(2,2-Dichloro-1-hydroxy)ethyl glutathione; 2-S-Glutathionyl acetate; 2-(S-Glutathionyl)acetyl glutathione; S-(2-Chloroacetyl)glutathione; 2-(S-Glutathionyl)acetyl chloride; Chloral; Dichloroacetyl chloride; S-(1,2-Dichlorovinyl)glutathione; Trichloroethanol glucuronide; 2-Bromoacetaldehyde; S-(Formylmethyl)glutathione; Thiodiacetic acid; Thiodiacetic acid sulfoxide; Glutathione episulfonium ion; S-(2-Hydroxyethyl)glutathione; S-(2-Hydroxyethyl)-N-acetyl-L-cysteine; S-[2-(N7-Guanyl)ethyl]-N-acetyl-L-cysteine; 4-(N-Nitrosomethylamino)-1-(3-pyridyl)-1-butanone; Aflatoxin M1; 7,12-Dimethylbenz[a]anthracene; 1a,11b-Dihydro-4,9-dimethylbenz[a]anthra[3,4-b]oxirene; trans-3,4-Dihydro-3,4-dihydroxy-7,12-dimethylbenz[a]anthracene; (1aalpha,2beta,3alpha,11calpha)-1a,2,3,11c-Tetrahydro-6,11-dimethylbenzo[6,7]phenanthro[3,4-b]oxirene-2,3-diol; 7-Hydroxymethyl-12-methylbenz[a]anthracene; 7-Hydroxymethyl-12-methylbenz[a]anthracene sulfate; 4-[(Hydroxymethyl)nitrosoamino]-1-(3-pyridinyl)-1-butanone; 4-(Nitrosoamino)-1-(3-pyridinyl)-1-butanone; 4-Hydroxy-1-(3-pyridinyl)-1-butanone; 4-Hydroxy-4-(methylnitrosoamino)-1-(3-pyridinyl)-1-butanone; 4-Oxo-1-(3-pyridyl)-1-butanone; N-Nitrosomethanamine; 3-Succinoylpyridine; 4-(Methylnitrosamino)-1-(3-pyridyl)-1-butanol; 1-(Methylnitrosoamino)-4-(3-pyridinyl)-1,4-butanediol; 5-(3-Pyridyl)-2-hydroxytetrahydrofuran; gamma-Hydroxy-3-pyridinebutanoate; alpha-[3-[(Hydroxymethyl)nitrosoamino]propyl]-3-pyridinemethanol; alpha-[3-(Nitrosoamino)propyl]-3-pyridinemethanol; 1-(3-Pyridinyl)-1,4-butanediol; Aflatoxin Q1; Aflatoxin B1-exo-8,9-epoxide; Aflatoxin B1 diol; Aflatoxin B1 dialdehyde; 6-[2,3-Dihydroxy-1-(hydroxymethyl)propyl]-1,2-dihydro-7-hydroxy-9-methoxy-cyclopenta[c][1]benzopyran-3,4-dione; 1,2,3,4-Tetrahydro-alpha,7-dihydroxy-beta-(hydroxymethyl)-9-methoxy-3,4-dioxocyclopenta[c][1]benzopyran-6-propanal; alpha-(1,2-Dihydroxyethyl)-1,2,3,4-tetrahydro-7-hydroxy-9-methoxy-3,4-dioxocyclopenta[c][1]benzopyran-6-acetaldehyde; Aflatoxin-M1-8,9-epoxide; Aflatoxin B1-endo-8,9-epoxide; 4-(Methylnitrosamino)-1-(1-oxido-3-pyridinyl)-1-butanone; 4-(Methylnitrosamino)-1-(3-pyridyl-N-oxide)-1-butanol; 7,12-Dimethylbenz[a]anthracene 5,6-oxide; 4-(Methylnitrosamino)-1-(3-pyridyl)-1-butanol glucuronide; NNAL-N-glucuronide; trans-5,6-Dihydro-5,6-dihydroxy-7,12-dimethylbenz[a]anthracene

The pathway described above: Metabolism of xenobiotics by cytochrome P450 - Anas platyrhynchos (mallard)
KEGG pathway apla00980
Class: Metabolism > Xenobiotics biodegradation and metabolism
